1-deoxy-D-xylulose 5-phosphate biosynthesis in Alishewanella agri BL06

Class: Metabolic intermediate biosynthesis. Proteins placed by automatic annotation (unreviewed entries).

Sub-pathway: 1-deoxy-D-xylulose 5-phosphate from D-glyceraldehyde 3-phosphate and pyruvate
Step 1 of 1: 1-deoxy-D-xylulose-5-phosphate synthase (EC 2.2.1.7). Genes: dxs (AGRI_06242, I9DU85)
  D-glyceraldehyde 3-phosphate + pyruvate + H(+) = 1-deoxy-D-xylulose 5-phosphate + CO2 [RHEA:12605]
